Organism: Aeromicrobium ginsengisoli. Proteins placed by automatic annotation (unreviewed entries).

Sub-pathway: alpha-ribazole from 5,6-dimethylbenzimidazole
Step 1 of 2: nicotinate-nucleotide--dimethylbenzimidazole phosphoribosyltransferase (EC 2.4.2.21). Genes: cobT (ESP70_014725, A0A5M4FAM2)
  5,6-dimethylbenzimidazole + nicotinate beta-D-ribonucleotide = alpha-ribazole 5'-phosphate + nicotinate + H(+) [RHEA:11196]

Pathway: alpha-ribazole biosynthesis (nucleoside biosynthesis) in Aeromicrobium ginsengisoli.
